EMBL GEMs Aliiroseovarius crassostreae CV919 312: Histidine metabolism
Organism: Aliiroseovarius crassostreae CV919 312
12 reactions and 13 genes.
The model file names no subsystems; reactions are grouped by the subsystem or pathway that their identifiers have in BiGG, VMH, KEGG or MetaCyc, so a group may be only a fragment of its pathway.

- Allantoate + H2O ⇌ (-)-Ureidoglycolate + Urea in the cytosol. Allantoate amidinohydrolase  reversible (EC 3.5.3.4), no gene assigned.
- H2O + N-Formyl-L-glutamate → Formate + L-Glutamate + 2 H+ in the cytosol. N-Formyl-L-glutamate amidohydrolase (EC 3.5.1.68), encoded by WP_055192726.1.
- L-Glutamate + 3-(Imidazol-4-yl)-2-oxopropyl phosphate → 2-Oxoglutarate + L-Histidinol phosphate in the cytosol. Histidinol-phosphate transaminase (EC 2.6.1.9), encoded by WP_055189954.1.
- H2O + L-Histidinol phosphate → L-Histidinol + Phosphate in the cytosol. Histidinol-phosphatase (EC 3.1.3.15), encoded by WP_055190734.1.
- H2O + L-Histidinol + 2 NAD+ → 3 H+ + L-Histidine + 2 NADH in the cytosol. Histidinol dehydrogenase (EC 1.1.1.23), encoded by WP_055189792.1.
- ATP + Alpha-D-Ribose 5-phosphate ⇌ AMP + H+ + 5-Phospho-alpha-D-ribose 1-diphosphate in the cytosol. Phosphoribosylpyrophosphate synthetase (EC 2.7.6.1), encoded by K3J57_RS02595 [WP_055188444_1].
- ATP + 5-Phospho-alpha-D-ribose 1-diphosphate → Diphosphate + 1-(5-Phosphoribosyl)-ATP in the cytosol. ATP phosphoribosyltransferase (EC 2.4.2.17), encoded by WP_055188232.1.
- H2O + 1-(5-Phosphoribosyl)-ATP → H+ + Diphosphate + 1-(5-Phosphoribosyl)-AMP in the cytosol. Phosphoribosyl-ATP pyrophosphatase (EC 3.6.1.31), encoded by WP_055189717.1 or WP_055192323.1.
- H2O + 1-(5-Phosphoribosyl)-AMP → 1-(5-Phosphoribosyl)-5-[(5-phosphoribosylamino)methylideneamino]imidazole-4-carboxamide in the cytosol. Phosphoribosyl-AMP cyclohydrolase (EC 3.5.4.19), encoded by WP_055189717.1 or WP_055192323.1.
- 1-(5-Phosphoribosyl)-5-[(5-phosphoribosylamino)methylideneamino]imidazole-4-carboxamide ⇌ 5-[(5-phospho-1-deoxyribulos-1-ylamino)methylideneamino]-1-(5-phosphoribosyl)imidazole-4-carboxamide in the cytosol. 1-(5-phosphoribosyl)-5-[(5-phosphoribosylamino)methylideneamino)imidazole-4-carboxamide isomerase (EC 5.3.1.16), encoded by WP_055190241.1 or hisA [WP_055190500_1].
- L-Glutamine + 5-[(5-phospho-1-deoxyribulos-1-ylamino)methylideneamino]-1-(5-phosphoribosyl)imidazole-4-carboxamide → 5-Amino-1-(5-Phospho-D-ribosyl)imidazole-4-carboxamide + D-erythro-1-(Imidazol-4-yl)glycerol 3-phosphate + L-Glutamate + H+ in the cytosol. Imidazole-glycerol-3-phosphate synthase (EC 4.1.3.-), encoded by WP_055189712.1 and WP_055189716.1.
- D-erythro-1-(Imidazol-4-yl)glycerol 3-phosphate → H2O + 3-(Imidazol-4-yl)-2-oxopropyl phosphate in the cytosol. Imidazoleglycerol-phosphate dehydratase (EC 4.2.1.19), encoded by hisB [WP_055190498_1].